A KEGG organism pathway
Organism: Pezoporus occidentalis (night parrot) (Eukaryotes > Animals > Birds > Psittaciformes)
The steps and any description are KEGG's general ones. This genome's genes are matched to them by orthology.
Only part of this genome's gene assignments is listed here.

Reaction sequence 1
(1) Dimethylallyl diphosphate + Isopentenyl diphosphate => Geranyl diphosphate. Dimethylallyl diphosphate + Isopentenyl diphosphate <=> Diphosphate + Geranyl diphosphate (R01658, EC 2.5.1.1). Catalysed by farnesyl diphosphate synthase: FDPS (134169932); geranylgeranyl diphosphate synthase, type III: GGPS1 (134173439).
(2) Geranyl diphosphate + Isopentenyl diphosphate => trans,trans-Farnesyl diphosphate. Geranyl diphosphate + Isopentenyl diphosphate <=> Diphosphate + trans,trans-Farnesyl diphosphate (R02003, EC 2.5.1.10). Catalysed by farnesyl diphosphate synthase: FDPS; geranylgeranyl diphosphate synthase, type III: GGPS1.
(3) trans,trans-Farnesyl diphosphate + Isopentenyl diphosphate => Geranylgeranyl diphosphate. trans,trans-Farnesyl diphosphate + Isopentenyl diphosphate <=> Diphosphate + Geranylgeranyl diphosphate (R02061, EC 2.5.1.29). Catalysed by geranylgeranyl diphosphate synthase, type III: GGPS1.

Further reactions
* (S)-3-Hydroxy-3-methylglutaryl-CoA => (R)-Mevalonate. (R)-Mevalonate + CoA + 2 NADP+ <=> (S)-3-Hydroxy-3-methylglutaryl-CoA + 2 NADPH + 2 H+ (R02082, EC 1.1.1.34). Catalysed by hydroxymethylglutaryl-CoA reductase (NADPH): HMGCR (134160412).
* (R)-Mevalonate => (R)-5-Phosphomevalonate. ATP + (R)-Mevalonate <=> ADP + (R)-5-Phosphomevalonate (R02245, EC 2.7.1.36). Catalysed by mevalonate kinase: MVK (134162072).
* trans,trans-Farnesyl diphosphate => ditrans,polycis-Polyprenyl diphosphate. trans,trans-Farnesyl diphosphate + n Isopentenyl diphosphate <=> ditrans,polycis-Polyprenyl diphosphate + n Diphosphate (R05556, EC 2.5.1.87). Catalysed by ditrans,polycis-polyprenyl diphosphate synthase: DHDDS (134164729); dehydrodolichyl diphosphate syntase complex subunit NUS1: NUS1 (134170740).
* trans,trans-Farnesyl diphosphate => S-Farnesyl protein. trans,trans-Farnesyl diphosphate + Protein-cysteine <=> S-Farnesyl protein + Diphosphate (R09844, EC 2.5.1.58). Catalysed by protein farnesyltransferase subunit beta: FNTB (134173824); protein farnesyltransferase/geranylgeranyltransferase type-1 subunit alpha: FNTA (134159138).
* S-Farnesyl protein => Protein C-terminal S-farnesyl-L-cysteine. S-Farnesyl protein + H2O <=> Protein C-terminal S-farnesyl-L-cysteine + Peptide (R09845, EC 3.4.24.84). Catalysed by STE24 endopeptidase: ZMPSTE24 (134173570).
* Protein C-terminal S-farnesyl-L-cysteine => Protein C-terminal S-farnesyl-L-cysteine methyl ester. S-Adenosyl-L-methionine + Protein C-terminal S-farnesyl-L-cysteine <=> S-Adenosyl-L-homocysteine + Protein C-terminal S-farnesyl-L-cysteine methyl ester (R04496, EC 2.1.1.100). Catalysed by protein-S-isoprenylcysteine O-methyltransferase: ICMT (134161547).

Name of this pathway: Terpenoid backbone biosynthesis - Pezoporus occidentalis (night parrot)
KEGG pathway pocc00900
Class: Metabolism > Metabolism of terpenoids and polyketides

Terpenoids, also known as isoprenoids, are a large class of natural products consisting of isoprene (C5) units. There are two biosynthetic pathways, the mevalonate pathway and the non-mevalonate pathway or the MEP/DOXP pathway, for the terpenoid building blocks: isopentenyl diphosphate (IPP) and dimethylallyl diphosphate (DMAPP). The action of prenyltransferases then generates higher-order building blocks: geranyl diphosphate (GPP), farsenyl diphosphate (FPP), and geranylgeranyl diphosphate (GGPP), which are the precursors of monoterpenoids (C10), sesquiterpenoids (C15), and diterpenoids (C20), respectively. Condensation of these building blocks gives rise to the precursors of sterols (C30) and carotenoids (C40). The MEP/DOXP pathway is absent in higher animals and fungi, but in green plants the MEP/DOXP and mevalonate pathways co-exist in separate cellular compartments. The MEP/DOXP pathway, operating in the plastids, is responsible for the formation of essential oil monoterpenes and linalyl acetate, some sesquiterpenes, diterpenes, and carotenoids and phytol. The mevalonate pathway, operating in the cytosol, gives rise to triterpenes, sterols, and most sesquiterpenes.

Modules complete in this genome
* C10-C20 isoprenoid biosynthesis, non-plant eukaryotes (M00367)
